L-methionine biosynthesis via de novo pathway in Neoroseomonas marina

Class: Amino-acid biosynthesis. Proteins placed by automatic annotation (unreviewed entries).

Sub-pathway: L-homocysteine from O-succinyl-L-homoserine
Step 1 of 1. Genes: metZ (GWK16_23960, A0A848ELS8)
  O-succinyl-L-homoserine + hydrogen sulfide = L-homocysteine + succinate [RHEA:27826]

Sub-pathway: L-homoserine from L-aspartate
Step 1 of 3: aspartate kinase (EC 2.7.2.4). Genes: GWK16_23485 (A0A848ELG5)
  L-aspartate + ATP = 4-phospho-L-aspartate + ADP [RHEA:23776]
Step 2 of 3: aspartate-semialdehyde dehydrogenase (EC 1.2.1.11). Genes: asd (GWK16_03490, A0A848EAI4), asd (GWK16_23180, A0A848EL93)
  L-aspartate 4-semialdehyde + phosphate + NADP(+) = 4-phospho-L-aspartate + NADPH + H(+) [RHEA:24284]

Sub-pathway: L-methionine from L-homocysteine (MetE route)
Step 1 of 1: 5-methyltetrahydropteroyltriglutamate--homocysteine S-methyltransferase (EC 2.1.1.14). Genes: metE (GWK16_06340, A0A848E9L1)
  5-methyltetrahydropteroyltri-L-glutamate + L-homocysteine = tetrahydropteroyltri-L-glutamate + L-methionine [RHEA:21196]

Sub-pathway: L-methionine from L-homocysteine (MetH route)
Step 1 of 1: methionine synthase (EC 2.1.1.13). Genes: metH (GWK16_11760, A0A848EEF6)
  (6S)-5-methyl-5,6,7,8-tetrahydrofolate + L-homocysteine = (6S)-5,6,7,8-tetrahydrofolate + L-methionine [RHEA:11172]

Sub-pathway: O-acetyl-L-homoserine from L-homoserine
Step 1 of 1: homoserine O-acetyltransferase (EC 2.3.1.31). Genes: metXA (GWK16_06685, A0A848EBL7)
  L-homoserine + acetyl-CoA = O-acetyl-L-homoserine + CoA [RHEA:13701]

Not placed at a step:
Other members. Genes: GWK16_21225 (A0A848EK57)
